Organism: Candidatus Nanopelagicus limnae. Proteins placed by automatic annotation (unreviewed entries).

Other members. Genes: B1s21122_03720 (A0A249JY44)

Pathway: methylamine degradation (one-carbon metabolism) in Candidatus Nanopelagicus limnae.
